Glyoxylate and dicarboxylate metabolism in Nocardia otitidiscaviarum NBRC 14405
Subsystem of EMBL GEMs Nocardia otitidiscaviarum NBRC 14405, a genome-scale metabolic model of Nocardia otitidiscaviarum NBRC 14405. It holds 3 reactions and 5 genes.
The model file names no subsystems; reactions are grouped by the subsystem or pathway that their identifiers have in BiGG, VMH, KEGG or MetaCyc, so a group may be only a fragment of its pathway.

- Glycolate + O2 => Glyoxylate + Hydrogen peroxide in the cytosol. Glycolate oxidase (EC 1.1.3.15), encoded by WP_039807991.1 or WP_051036948.1.
- Glyoxylate + H2O + Nicotinamide adenine dinucleotide => 2 H+ + Nicotinamide adenine dinucleotide - reduced + Oxalate in the cytosol. Glyoxylate oxidase, encoded by WP_039815363.1 or WP_039818058.1.
- Glycine + H2O + O2 => Glyoxylate + Hydrogen peroxide + Ammonium in the cytosol. Glycine oxidase (EC 1.4.3.19, 1.4.3.3), encoded by WP_039812051.1.

Genes: WP_039815363.1, WP_039818058.1, WP_039807991.1, WP_051036948.1, WP_039812051.1